Glyoxylate cycle in Monilinia fructicola

Class: Carbohydrate metabolism. Proteins placed by automatic annotation (unreviewed entries).

Sub-pathway: (S)-malate from isocitrate
Step 2 of 2: malate synthase (EC 2.3.3.9). Genes: EYC84_000760 (A0A5M9JKA4)
  glyoxylate + acetyl-CoA + H2O = (S)-malate + CoA + H(+) [RHEA:18181]
